Ascorbate and aldarate metabolism in Pseudomonas putida NB2011
Subsystem of AGORA2 Pseudomonas putida NB2011, a genome-scale metabolic model of Pseudomonas putida NB2011, version 2.01. It holds 3 reactions and 3 genes.
Reactions are grouped by the subsystem they have in other AGORA2 strains.

reaction | equation | compartment | EC | gene rule | PMID
L-Arabinonate hydro-lyase | L-Arabinonate <-> 2-Dehydro-3-deoxy-L-pentonate + H2O | cytoplasm | 4.2.1.25 | L321_RS20085 | -
galactarate dehydratase | D-Galactarate -> 5-Dehydro-4-deoxy-D-glucarate + H2O | cytoplasm | 4.2.1.42 | L321_RS07885 | -
5-Dehydro-4-deoxy-D-glucarate hydro-lyase (decarboxylating), irreversible | 5-Dehydro-4-deoxy-D-glucarate + H+ -> 2,5-Dioxopentanoate + CO2 + H2O | cytoplasm | - | L321_RS07895 | -

Genes: L321_RS20085, L321_RS07895, L321_RS07885